Upstream protein: Pak3
Organism: Mus musculus (translated from human by orthology)
Modification: phosphorylation
Evidence: text mining, prediction, high-throughput screens or automatic expansion of pathway diagrams; not curated as such by hand; the effect may be indirect
Protein name: Serine/threonine-protein kinase PAK 3

Proteins and sites reported downstream:
Arpc1b: Thr21 [REACH; PMID 20603326]
Braf: Ser431 [Sparser; PMID 12781369]; Ser483 [Sparser; PMID 12781369]
Cdh5: Ser665 [Reactome]
Mapk4: Ser186 [Reactome]
Mapk6: Ser189 [Reactome]